Organism: Picea abies

Inferred computationally, by protein orthology, from the curated rice pathway; names of forms and residue numbers follow that pathway's proteins.

Steps, following the curated links (steps without a link are placed after those that make their inputs):

(1) Conversion of L-Glu to N-acetyl-L-ornithine
L-Glu + N-acetyl-L-glutamate 5-semialdehyde -> N-acetyl-L-ornithine + 2OG
Compartment: plastid stroma
Enzyme or catalyst: MA_102140g0010, aspartate-semialdehyde dehydrogenase (NADP+) activity (EC 1.2.1.11)
Where:
  L-Glu = L-glutamate(1-)
  N-acetyl-L-glutamate 5-semialdehyde = 2-acetamido-5-oxopentanoic acid
  N-acetyl-L-ornithine = N(2)-acetyl-L-ornithine
  2OG = 2-oxoglutarate(2-)
Followed by: step 2, step 4

(2) Synthesis of L-Ornithine catalyzed by acetyltransferase
N-acetyl-L-ornithine + L-Glu -> L-Orn + NAcGlu
Compartment: plastid stroma
Enzyme or catalyst: MA_10429954g0020, L-glutamate N-acetyltransferase activity, acting on acetyl-L-ornithine as donor (EC 2.3.1.35)
Where:
  L-Orn = L-ornithinium(1+)
  NAcGlu = N-acetyl-L-glutamic acid
Followed by: step 5
Leads on, in another pathway, to: ornithine carbamoyltransferase; Ornithine carbamoyltransferase; ornithine carbamoyltransferase (L-ornithine to L-citrulline)

(3) Conversion of NAcGlu to N-acetylglutamyl phosphate
NAcGlu + ATP -> N-acetylglutamyl-phosphate + ADP
Compartment: plastid stroma
Enzyme or catalyst: MA_623831g0010, acetylglutamate kinase activity (EC 2.7.2.8)
Where:
  N-acetylglutamyl-phosphate = N-acetyl-L-gamma-glutamyl phosphate

(4) Synthesis of L-Ornithine catalyzed by deacetylase
N-acetyl-L-ornithine + H2O -> L-Orn + CH3COO-
Compartment: plastid stroma
Enzyme or catalyst: MA_10437050g0010, acetylornithine deacetylase activity (EC 3.5.1.16)
Where:
  CH3COO- = acetic acid
Followed by: step 5
Leads on, in another pathway, to: ornithine carbamoyltransferase; ornithine carbamoyltransferase (L-ornithine to L-citrulline)

(5) Conversion of L-Ornithine to L-citrulline
L-Orn + CAP -> L-Cit + Pi
Compartment: plastid stroma
Enzyme or catalyst: Homologues of ornithine carbamoyltransferase, ornithine carbamoyltransferase activity (EC 2.1.3.3)
Where:
  CAP = carbamoyl phosphate
  L-Cit = L-citrulline zwitterion
  Homologues of ornithine carbamoyltransferase = any of MA_9968141g0010, MA_10053571g0010, MA_35079g0010, MA_1036215g0010, MA_10367450g0010
Follows, from another pathway: arginase
Followed by: step 6

(6) Conversion of L-citrulline to L-argininosuccinate
L-Asp + L-Cit + ATP -> N-(L-Arginino)succinate + PPi + adenosine 5'-monophosphate
Compartment: plastid stroma
Enzyme or catalyst: MA_10434917g0010, argininosuccinate synthase activity (EC 6.3.4.5)
Where:
  L-Asp = L-aspartate(1-)
  N-(L-Arginino)succinate = (N(omega)-L-arginino)succinate(1-)
Followed by: step 7

(7) Synthesis of Arginine from L-argininosuccinate
N-(L-Arginino)succinate -> L-Arg + FUMA
Compartment: plastid stroma
Enzyme or catalyst: MA_10437070g0010, argininosuccinate lyase activity (EC 4.3.2.1)
Where:
  L-Arg = L-argininium(1+)
  FUMA = fumarate(1-)
Leads on, in another pathway, to: arginase; Conversion of arginine to ornithine

Members (11): MA_10053571g0010, MA_102140g0010, MA_1036215g0010, MA_10367450g0010, MA_10429954g0020, MA_10434917g0010, MA_10437050g0010, MA_10437070g0010, MA_35079g0010, MA_623831g0010, MA_9968141g0010

These steps make up the pathway: Arginine biosynthesis
Plant Reactome R-PAB-1119263; GO: obsolete L-arginine biosynthetic process via ornithine (GO:0042450)

Parent pathway: Amino acid biosynthesis